One subsystem of AGORA2 Escherichia coli Mt1B1, a genome-scale metabolic model of Escherichia coli Mt1B1, version 2.01: 19 reactions and 18 genes.

1. Methyltransferase, EC 2.1.1.-
   5 Methyltetrahydropteroyltri L glutamate + S-Adenosyl-L-homocysteine + proton ⇌ S-Adenosyl-L-methionine + Tetrahydropteroyltri L glutamate  (cytosol)
   Genes: Escherichia_coli_Mt1B1__.RAST.CDS.621
   MetaNetX MNXR29256

2. S-adenosylhomocysteine nucleosidase reversible, EC 3.2.2.9
   S-Adenosyl-L-homocysteine + Water ⇌ Adenine + S-Ribosyl-L-homocysteine  (cytosol)
   Genes: Escherichia_coli_Mt1B1__.RAST.CDS.4685 and Escherichia_coli_Mt1B1__.RAST.CDS.4685
   MetaNetX MNXR579

3. S-ribosylhomocysteine cleavage enzyme, EC 4.4.1.21
   S-Ribosyl-L-homocysteine → 4,5-dihydroxy-2,3-pentanedione + L-homocysteine  (cytosol)
   Genes: Escherichia_coli_Mt1B1__.RAST.CDS.2037
   MetaNetX MNXR4623

4. 5-MethyltetrahydrofolateL-homocysteine S-methyltransferase, EC 2.1.1.13
   5-Methyltetrahydrofolate + L-homocysteine ⇌ proton + L-methionine + 5,6,7,8-Tetrahydrofolate  (cytosol)
   Genes: Escherichia_coli_Mt1B1__.RAST.CDS.414
   MetaNetX MNXR3495

5. Methionine Adenosyltransferase, EC 2.5.1.6
   ATP + Water + L-methionine → S-Adenosyl-L-methionine + hydrogenphosphate + Diphosphate  (cytosol)
   Genes: Escherichia_coli_Mt1B1__.RAST.CDS.1747 or Escherichia_coli_Mt1B1__.RAST.CDS.1748
   Rhea 21083; KEGG R00177; MetaNetX MNXR101407

6. L-methionine-S-oxide reductase, reversible, EC 1.8.4.13, 1.8.4.14
   L-Methionine Sulfoxide + Reduced thioredoxin ⇌ Water + L-methionine + Oxidized thioredoxin  (cytosol)
   Genes: Escherichia_coli_Mt1B1__.RAST.CDS.89
   MetaNetX MNXR83306

7. cysteine synthase (Thiosulfate), EC 2.5.1.47
   O-Acetyl-L-serine + Reduced thioredoxin + thiosulfate(2-) ⇌ Acetate + L-cysteine + proton + Sulfite + Oxidized thioredoxin  (cytosol)
   Genes: Escherichia_coli_Mt1B1__.RAST.CDS.2262
   MetaNetX MNXR82091

8. Cysteine Desulfhydrase, EC 4.4.1.1
   L-cysteine + Water → Hydrogen sulfide + Ammonium + Pyruvate  (cytosol)
   Genes: Escherichia_coli_Mt1B1__.RAST.CDS.1459
   MetaNetX MNXR82085

9. cysteine synthase, EC 2.5.1.47
   O-Acetyl-L-serine + Hydrogen sulfide → Acetate + L-cysteine + proton  (cytosol)
   Genes: Escherichia_coli_Mt1B1__.RAST.CDS.2262 or Escherichia_coli_Mt1B1__.RAST.CDS.2256
   MetaNetX MNXR30965

10. O-Acetyl-L-homoserine succinate-lyase (adding cysteine), EC 2.5.1.48
   O-Acetyl-L-homoserine + L-cysteine → Acetate + L-cystathionine + proton  (cytosol)
   Genes: Escherichia_coli_Mt1B1__.RAST.CDS.491
   MetaNetX MNXR79604

11. cystathionine b-lyase, EC 4.4.1.8
   L-cystathionine + Water → L-homocysteine + Ammonium + Pyruvate  (cytosol)
   Genes: Escherichia_coli_Mt1B1__.RAST.CDS.1459
   MetaNetX MNXR93712

12. 5 methyltetrahydropteroyltriglutamate homocysteine S methyltransferase, EC 2.1.1.14
   5 Methyltetrahydropteroyltri L glutamate + L-homocysteine → L-methionine + Tetrahydropteroyltri L glutamate  (cytosol)
   Genes: Escherichia_coli_Mt1B1__.RAST.CDS.621
   MetaNetX MNXR7613

13. O-succinylhomoserine lyase reversible, EC 4.2.99.9
   L-cysteine + O-Succinyl-L-homoserine ⇌ L-cystathionine + proton + Succinate  (cytosol)
   Genes: Escherichia_coli_Mt1B1__.RAST.CDS.491
   MetaNetX MNXR15065

14. O-succinylhomoserine lyase (elimination), reversible, EC 4.2.99.9
   Water + O-Succinyl-L-homoserine ⇌ 2-Oxobutanoate + proton + Ammonium + Succinate  (cytosol)
   Genes: Escherichia_coli_Mt1B1__.RAST.CDS.491
   MetaNetX MNXR84197

15. homoserine O-succinyltransferase, EC 2.3.1.46
   L-homoserine + Succinyl-CoA → Coenzyme A + O-Succinyl-L-homoserine  (cytosol)
   Genes: Escherichia_coli_Mt1B1__.RAST.CDS.419
   MetaNetX MNXR3051

16. RE3009C
   Phosphoadenosine phosphosulfate + Reduced thioredoxin → 2 proton + adenosine 3,5-bismonophosphate(4-) + Sulfite + Oxidized thioredoxin  (cytosol)
   Genes: unknown gene and Escherichia_coli_Mt1B1__.RAST.CDS.1967
   MetaNetX MNXR83571

17. Serine acetyltransferase (EC 2.3.1.30)
   Acetyl-CoA + L-serine → O-Acetyl-L-serine + Coenzyme A  (cytosol)
   Genes: Escherichia_coli_Mt1B1__.RAST.CDS.836
   MetaNetX MNXR4808

18. 2-keto-4-methylthiobutyrate transamination, EC 2.6.1.5, 2.6.1.57
   2-keto-4-methylthiobutyrate + L-glutamate → 2-Oxoglutarate + L-methionine  (cytosol)
   Genes: Escherichia_coli_Mt1B1__.RAST.CDS.4219
   KEGG R07396; MetaNetX MNXR95923

19. L-Serine Ammonia-Lyase Ec:4.3.1.17
   L-serine → Ammonium + Pyruvate  (cytosol)
   Genes: (Escherichia_coli_Mt1B1__.RAST.CDS.1343 or Escherichia_coli_Mt1B1__.RAST.CDS.2919 or Escherichia_coli_Mt1B1__.RAST.CDS.1923) and (Escherichia_coli_Mt1B1__.RAST.CDS.1923 or Escherichia_coli_Mt1B1__.RAST.CDS.1343 or Escherichia_coli_Mt1B1__.RAST.CDS.2919)
   MetaNetX MNXR84190

Subsystem: Methionine and cysteine metabolism